# Chromatin organisation > DNA methylation > RNA-directed DNA methylation (RdDM) pathway > methyl-DNA-binding factor (SUVH2/9)

Organism: Lolium perenne
Source: MapMan bin assignment (PLAZA 5.0)

Genes assigned to this bin (2):
- V3.Lp_chr2_0G9742
- V3.Lp_chr7_0.1G4800

Identifier: 12.5.1.1
Parent bin: Chromatin organisation > DNA methylation > RNA-directed DNA methylation (RdDM) pathway
